Serine biosynthesis in Arachnia propionica F0230a

Genome GCF_000277715.1 (Actinomycetota); 4 of 4 orthologous groups present.

- SerA, Phosphoglycerate dehydrogenase (COG0111; EC 1.1.1.95): HMPREF9154_RS00270 (WP_071162207.1, 310 aa), HMPREF9154_RS06670 (WP_014846431.1, 396 aa)
  (2R)-3-phosphoglycerate + NAD(+) = 3-phosphooxypyruvate + NADH + H(+)
- SerC, Phosphoserine aminotransferase (COG1932; EC 2.6.1.52): HMPREF9154_RS03550 (WP_198341743.1, 363 aa)
  (1) O-phospho-L-serine + 2-oxoglutarate = 3-phosphooxypyruvate + L-glutamate. (2) 4-(phosphooxy)-L-threonine + 2-oxoglutarate = (R)-3-hydroxy-2-oxo-4-phosphooxybutanoate + L-glutamate
- SerB, Phosphoserine phosphatase (COG0560; EC 3.1.3.3): HMPREF9154_RS07980 (WP_014846678.1, 783 aa), HMPREF9154_RS12160 (WP_014847479.1, 271 aa)
  (1) O-phospho-L-serine + H2O = L-serine + phosphate. (2) O-phospho-D-serine + H2O = D-serine + phosphate
- GlyA, Glycine/serine hydroxymethyltransferase (COG0112; EC 2.1.2.1): HMPREF9154_RS03310 (WP_014845794.1, 478 aa)
  (6R)-5,10-methylene-5,6,7,8-tetrahydrofolate + glycine + H2O = (6S)-5,6,7,8-tetrahydrofolate + L-serine
